Target: Srsf11
Organism: Rattus norvegicus (translated from human by orthology)
Evidence: text mining, prediction, high-throughput screens or automatic expansion of pathway diagrams; not curated as such by hand
Identifier: Q4KLK1

Text-mined or predicted regulation:
- Phosphorylation at Ser200 by Egf [BEL-Large-Corpus; PMID 17081983]